# Protein translocation > chloroplast > inner envelope TIC translocation system > AAA-ATPase motor complex

Organism: Oryza sativa Japonica Group
Source: MapMan bin assignment (MapMan store resource 541)

Protein translocation > chloroplast > inner envelope TIC translocation system > AAA-ATPase motor complex > FtsH12-FtsHi subcomplex (1):
- LOC4336096 (probable inactive ATP-dependent zinc metalloprotease FTSHI 3, chloroplastic)

Protein translocation > chloroplast > inner envelope TIC translocation system > AAA-ATPase motor complex > malate dehydrogenase component (3):
- LOC4345657 (malate dehydrogenase, chloroplastic)
- LOC4327423 (malate dehydrogenase, chloroplastic)
- LOC4343993 (malate dehydrogenase, chloroplastic)

Identifier: 23.1.3.4
Parent bin: Protein translocation > chloroplast > inner envelope TIC translocation system
Child terms with annotated genes: Protein translocation > chloroplast > inner envelope TIC translocation system > AAA-ATPase motor complex > FtsH12-FtsHi subcomplex (1); Protein translocation > chloroplast > inner envelope TIC translocation system > AAA-ATPase motor complex > malate dehydrogenase component (3)
